Organism: Hordeum vulgare
Source: MapMan bin assignment (PLAZA 5.0)

Genes assigned to this bin (1):
- Horvu_MOREX_6H01G475100

MapMan bin: Protein translocation > nucleus > nucleocytoplasmic transport > nuclear pore complex (NPC) > nuclear basket > nucleoporin (NUA)
Identifier: 23.5.1.1.5.2
Parent bin: Protein translocation > nucleus > nucleocytoplasmic transport > nuclear pore complex (NPC) > nuclear basket
